Organism: Thiopseudomonas alkaliphila. Proteins placed by automatic annotation (unreviewed entries).

Sub-pathway: 1-deoxy-D-xylulose 5-phosphate from D-glyceraldehyde 3-phosphate and pyruvate
Step 1 of 1: 1-deoxy-D-xylulose-5-phosphate synthase (EC 2.2.1.7). Genes: dxs (AKN88_01525, A0A0K1XC42)
  D-glyceraldehyde 3-phosphate + pyruvate + H(+) = 1-deoxy-D-xylulose 5-phosphate + CO2 [RHEA:12605]

Pathway: 1-deoxy-D-xylulose 5-phosphate biosynthesis (metabolic intermediate biosynthesis) in Thiopseudomonas alkaliphila.
